Organism: Olleya namhaensis. Proteins placed by automatic annotation (unreviewed entries).

Sub-pathway: D-glyceraldehyde 3-phosphate and acetaldehyde from 2-deoxy-alpha-D-ribose 1-phosphate
Step 2 of 2: deoxyribose-phosphate aldolase (EC 4.1.2.4). Genes: deoC (SAMN05443431_106167, A0A1I3QJA3)
  2-deoxy-D-ribose 5-phosphate = D-glyceraldehyde 3-phosphate + acetaldehyde [RHEA:12821]

Pathway: 2-deoxy-D-ribose 1-phosphate degradation (carbohydrate degradation) in Olleya namhaensis.
